Pentose phosphate pathway in Sarcina JB2

Genome GCF_015708635.1 (Clostridia); 3 of 8 orthologous groups present.

- Rpe, Ribulose-5-phosphate 3-epimerase (COG0036; EC 5.1.3.1): HH195_RS06970 (WP_055257200.1, 218 aa)
- RpiB, Ribose 5-phosphate isomerase B (COG0698; EC 5.3.1.6): HH195_RS03305 (WP_196371564.1, 141 aa), HH195_RS03310 (WP_196371565.1, 172 aa), HH195_RS08915 (WP_196370887.1, 149 aa)
- TalB, Transaldolase (COG0176; EC 2.2.1.2): HH195_RS01630 (WP_196371333.1, 217 aa)
Not found in this genome: Zwf (COG0364), Pgl (COG0363), Gnd (COG0362), RpiA (COG0120), TktA (COG0021)
